A KEGG organism pathway
Organism: Arthrobacter alpinus A3 (Prokaryotes > Bacteria > Actinomycetota > Arthrobacter)
Genes are placed on KEGG's reference pathway by orthology. The organism may not use every step.

## Reactions
- (6Z,9Z,12Z,15Z,18Z,21Z)-Tetracosahexaenoyl-CoA => (2E,6Z,9Z,12Z,15Z,18Z,21Z)-Tetracosaheptaenoyl-CoA. (6Z,9Z,12Z,15Z,18Z,21Z)-Tetracosahexaenoyl-CoA + Oxygen <=> (2E,6Z,9Z,12Z,15Z,18Z,21Z)-Tetracosaheptaenoyl-CoA + Hydrogen peroxide (R07934, EC 1.3.3.6). Catalysed by acyl-CoA oxidase: MB46_05305.
- (6Z,9Z,12Z,15Z,18Z)-Tetracosapentaenoyl-CoA => (2E,6Z,9Z,12Z,15Z,18Z)-Tetracosahexaenoyl-CoA. (6Z,9Z,12Z,15Z,18Z)-Tetracosapentaenoyl-CoA + Oxygen <=> (2E,6Z,9Z,12Z,15Z,18Z)-Tetracosahexaenoyl-CoA + Hydrogen peroxide (R07950, EC 1.3.3.6). Catalysed by acyl-CoA oxidase: MB46_05305.
- Palmitoyl-CoA => Hexadecanoic acid. Palmitoyl-CoA + H2O <=> CoA + Hexadecanoic acid (R01274, EC 3.1.2.2, 3.1.2.20, 3.1.2.-). Catalysed by acyl-CoA thioesterase I: MB46_11675; acyl-CoA thioesterase II: MB46_09130.

This pathway is Biosynthesis of unsaturated fatty acids - Arthrobacter alpinus A3.
KEGG pathway arw01040
Class: Metabolism > Lipid metabolism
